phaeogem Chrysoparadoxa australica: 6-hydroxymethyl-dihydropterin diphosphate biosynthesis IV (Plasmodium)
Organism: Chrysoparadoxa australica
3 reactions and 8 genes.

reaction | equation | compartment | EC | gene rule | PMID
GTP 7,8-8,9-dihydrolase | GTP + H2O → H+ + formate + 7,8-dihydroneopterin 3'-triphosphate | cytosol | - | (C_australica_Contig_9_13_3) or (C_australica_Contig_14003_1_1) | -
RXN-18377 | 7,8-dihydroneopterin 3'-triphosphate → 6-(hydroxymethyl)-7,8-dihydropterin + glycolaldehyde triphosphate | cytosol | - | (C_australica_Contig_216_3_1) or (C_australica_Contig_1690_1_1 and C_australica_Contig_216_3_1) | -
ATP:2-amino-4-hydroxy-6-hydroxymethyl-7,8-dihydropteridine | ATP + 6-(hydroxymethyl)-7,8-dihydropterin → H+ + (7,8-dihydropterin-6-yl)methyl diphosphate + AMP | cytosol | - | (C_australica_Contig_1026_4_4) or (C_australica_Contig_8828_2_1 and C_australica_Contig_13021_1_1) or (C_australica_Contig_8044_1_1) | -